L-phenylalanine biosynthesis in Paenibacillus psychroresistens

Class: Amino-acid biosynthesis. Proteins placed by automatic annotation (unreviewed entries).

Sub-pathway: phenylpyruvate from prephenate
Step 1 of 1: prephenate dehydratase (EC 4.2.1.51). Genes: pheA (EHS13_11205, A0A6B8RGW0)
  prephenate + H(+) = 3-phenylpyruvate + CO2 + H2O [RHEA:21648]
